1-deoxy-D-xylulose 5-phosphate biosynthesis in Mycolicibacterium neoaurum VKM Ac-1815D

Class: Metabolic intermediate biosynthesis. Proteins placed by automatic annotation (unreviewed entries).

Sub-pathway: 1-deoxy-D-xylulose 5-phosphate from D-glyceraldehyde 3-phosphate and pyruvate
Step 1 of 1: 1-deoxy-D-xylulose-5-phosphate synthase (EC 2.2.1.7). Genes: dxs (D174_12160, V5XBV1)
  D-glyceraldehyde 3-phosphate + pyruvate + H(+) = 1-deoxy-D-xylulose 5-phosphate + CO2 [RHEA:12605]
